MapMan bin: Protein homeostasis > ubiquitin-proteasome system > ubiquitin-fold protein deconjugation > UFM deconjugation > UFM1-specific protease
Species: Amborella trichopoda
Database: MapMan bin assignment (PLAZA 5.0)
Identifier: 19.2.3.4.1
Parent bin: Protein homeostasis > ubiquitin-proteasome system > ubiquitin-fold protein deconjugation > UFM deconjugation

Genes assigned to this bin (1):
- ATR0824G112
